Ether lipid biosynthesis in Phallusia mammillata

Class: Glycerolipid metabolism. Proteins placed by automatic annotation (unreviewed entries).

Member: alkylglycerone-phosphate synthase (EC 2.5.1.26). Genes: Agps (A0A6F9D6W1)
  a long chain fatty alcohol + a 1-acylglycerone 3-phosphate = a 1-O-alkylglycerone 3-phosphate + a long-chain fatty acid + H(+) [RHEA:36171]
